Teichoic acid biosynthesis - Amphritea japonica
KEGG pathway ajp00552
Organism: Amphritea japonica (Prokaryotes > Bacteria > other Gammaproteobacteria > Amphritea)
The steps and any description are KEGG's general ones. This genome's genes are matched to them by orthology.
Class: Metabolism > Glycan biosynthesis and metabolism

Teichoic acids (TAs) are a class of cell surface glycopolymers found in the cell wall of Gram-positive bacteria. They are anionic polymers consisting of glycerol phosphate (GroP) or ribitol phosphate (RboP) repeat units linked by phosphodiester bonds. There are two types of teichoic acids: wall teichoic acid (WTA), which is attached to peptidoglycan by a disaccharide linkage unit, and lipoteichoic acid (LTA), which is attached to the plasma membrane by the Glc-DAG anchor. The repat units of both WTA and LTA may further be modified by glycosyl residues and/or D-alanine esters, generating structural variations.

Reactions
  di-trans,poly-cis-Undecaprenyl diphosphate => di-trans,poly-cis-Undecaprenyl phosphate. di-trans,poly-cis-Undecaprenyl diphosphate + H2O <=> di-trans,poly-cis-Undecaprenyl phosphate + Orthophosphate (R05627, EC 3.6.1.27). Catalysed by undecaprenyl-diphosphatase: bacA (AMJAP_2721); undecaprenyl-diphosphatase: AMJAP_0816.
  N-Acetyl-alpha-D-glucosaminyl-diphospho-ditrans,octacis-undecaprenol + UDP-N-acetyl-D-mannosamine => N-Acetyl-beta-D-mannosaminyl-(1->4)-N-acetyl-alpha-D-glucosaminyl-diphospho-ditrans,octacis-undecaprenol. UDP-N-acetyl-D-mannosamine + N-Acetyl-alpha-D-glucosaminyl-diphospho-ditrans,octacis-undecaprenol <=> N-Acetyl-beta-D-mannosaminyl-(1->4)-N-acetyl-alpha-D-glucosaminyl-diphospho-ditrans,octacis-undecaprenol + UDP (R06129, EC 2.4.1.187). Catalysed by N-acetylglucosaminyldiphosphoundecaprenol N-acetyl-beta-D-mannosaminyltransferase: AMJAP_0852.
  UDP-N-acetyl-alpha-D-glucosamine => UDP-2-acetamido-4-dehydro-2,6-dideoxyglucose. UDP-N-acetyl-alpha-D-glucosamine <=> UDP-2-acetamido-4-dehydro-2,6-dideoxyglucose + H2O (R10266, EC 4.2.1.135). Catalysed by UDP-N-acetylglucosamine 4,6-dehydratase: wbpM (AMJAP_0629).
